# Mettl14
Organism: Mus musculus (translated from human by orthology)
Evidence: text mining, prediction, high-throughput screens or automatic expansion of pathway diagrams; not curated as such by hand
Identifier: Q3UIK4
Protein name: N(6)-adenosine-methyltransferase non-catalytic subunit METTL14

Text-mined or predicted regulation:
Transcription factors without a cited paper, each regulates transcription of Mettl14: Cebpa, Ctcf, Ets1, Fos, Stat1 [PAZAR, DoRothEA confidence D]